Organism: Beta vulgaris subsp. vulgaris
Source: MapMan bin assignment (MapMan store resource 534)

Genes assigned to this bin (2):
- bv6_153260_nnfj
- bv8_195480_umzi

MapMan bin: Cell division > cell cycle organisation > chromosome segregation > centromere assembly and maintenance > chromosome passenger complex (CPC) > kinase component beta-AURORA
Identifier: 13.2.3.2.1.1
Parent bin: Cell division > cell cycle organisation > chromosome segregation > centromere assembly and maintenance > chromosome passenger complex (CPC)
